EMBL GEMs Aequorivita vladivostokensis KMM 3516: Valine, leucine and isoleucine degradation
Organism: Aequorivita vladivostokensis KMM 3516
5 reactions and 2 genes.
The model file names no subsystems; reactions are grouped by the subsystem or pathway that their identifiers have in BiGG, VMH, KEGG or MetaCyc, so a group may be only a fragment of its pathway.

- H2O + 2-Methylprop-2-enoyl-CoA => (S)-3-Hydroxyisobutyryl-CoA in the cytosol. 3-hydroxyacyl-CoA dehydratase (3-hydroxyisobutyryl-CoA) (mitochondria) (EC 4.2.1.17), no gene assigned.
- H2O + Trans-2-Methylbut-2-enoyl-CoA <=> (S)-3-Hydroxy-2-methylbutyryl-CoA in the cytosol. 2 Methylprop 2 enoyl CoA  2 Methylbut 2 enoyl CoA (EC 4.2.1.17), no gene assigned.
- Nicotinamide adenine dinucleotide + (S)-3-Hydroxy-2-methylbutyryl-CoA <=> H+ + Nicotinamide adenine dinucleotide - reduced + 2-Methyl-3-acetoacetyl-CoA in the cytosol. 3 hydroxyacyl CoA dehydrogenase  2 Methylacetoacetyl CoA (EC 1.1.1.35), encoded by WP_045079442.1.
- Coenzyme A + 2-Methyl-3-acetoacetyl-CoA => Acetyl-CoA + Propanoyl-CoA in the cytosol. 2-Methylacetyl-CoA thiolase (EC 2.3.1.9), encoded by WP_045079444.1.
- (S)-3-Methyl-2-oxopentanoate + Coenzyme A + Nicotinamide adenine dinucleotide => CO2 + Nicotinamide adenine dinucleotide - reduced + 2-Methylbutanoyl-CoA in the cytosol. 2-oxoisovalerate dehydrogenase (acylating; 3-methyl-2-oxopentanoate) (EC 1.2.1.25), no gene assigned.